A KEGG organism pathway
Organism: Prunus avium (sweet cherry) (Eukaryotes > Plants > Eudicots > Rose family)
The steps and any description are KEGG's general ones. This genome's genes are matched to them by orthology.

Reactions:
- Phosphatidylcholine <=> Arachidonate. Phosphatidylcholine + H2O <=> 1-Acyl-sn-glycero-3-phosphocholine + Arachidonate (R01317, EC 3.1.1.4). Catalysed by secretory phospholipase A2: PLA2-ALPHA (110766183); TAG lipase / steryl ester hydrolase / phospholipase A2 / LPA acyltransferase: SDP1 (110770245).
- Prostaglandin H2 <=> Prostaglandin E2 (R02265, EC 5.3.99.3). Catalysed by microsomal prostaglandin-E synthase 2: 110747276, 110768327.
- Prostaglandin E2 => Prostaglandin F2alpha. Prostaglandin F2alpha + NADP+ <=> Prostaglandin E2 + NADPH + H+ (R02581, EC 1.1.1.184, 1.1.1.189). Catalysed by carbonyl reductase 1: 110763930, 110769636.
- Leukotriene A4 => Leukotriene B4. Leukotriene A4 + H2O <=> Leukotriene B4 (R03057, EC 3.3.2.6). Catalysed by leukotriene-A4 hydrolase: 110761075.
- Leukotriene C4 => Leukotriene D4. Leukotriene C4 + H2O <=> Leukotriene D4 + L-Glutamate (R09875, EC 3.4.19.14). Catalysed by gamma-glutamyltranspeptidase / glutathione hydrolase / leukotriene-C4 hydrolase: 110747899, 110751084, 110774412.

This pathway is Arachidonic acid metabolism - Prunus avium (sweet cherry).
KEGG pathway pavi00590
Class: Metabolism > Lipid metabolism
